MTHFD1
Organism: Homo sapiens

Predicted complexes listed under this subunit:
- MTHFD1, AKR1E2 [hu.MAP2]
- MTHFD1, ARF5, SMAP1, AKR1E2, COQ3 [hu.MAP2]
- YJEFN3, MTHFD1, GMPR, ADHFE1, NAXE, NPEPL1, GMPR2 [hu.MAP2]